Ras signaling pathway - Neogale vison (American mink)
KEGG pathway nvs04014
Organism: Neogale vison (American mink) (Eukaryotes > Animals > Mammals > Carnivora)
Derived from the reference map by orthology, which does not show that the pathway is active here.
Class: Environmental Information Processing > Signal transduction

The Ras proteins are GTPases that function as molecular switches for signaling pathways regulating cell proliferation, survival, growth, migration, differentiation or cytoskeletal dynamism. Ras proteins transduce signals from extracellular growth factors by cycling between inactive GDP-bound and active GTP-bound states. The exchange of GTP for GDP on RAS is regulated by guanine nucleotide exchange factors (GEFs) and GTPase-activating proteins (GAPs). Activated RAS (RAS-GTP) regulates multiple cellular functions through effectors including Raf, phosphatidylinositol 3-kinase (PI3K) and Ral guanine nucleotide-dissociation stimulator (RALGDS).

Interactions and regulation (reference wiring, genes placed by orthology):
- Key: -> activation, -| inhibition, => induced expression, =| repressed expression, --- binding, -+- dissociation, ..> indirect effect, -/- lost interaction, ... state change.
- GDP --- HRAS group (HRAS, KRAS, NRAS, MRAS, RRAS, RRAS2, 122899136 [NRAS])
- NF1 -> HRAS group
- HRAS group -> RASSF1; RASSF5; TIAM1; PIK3CD group (PIK3CD, PIK3CA, PIK3CB, PIK3R3, PIK3R2, PIK3R1); AFDN; RAF1; RALGDS; RGL1; RGL2; PLCE1; RIN1; RALBP1
- HRAS group -| BRAP; RAPGEF5
- RASSF5 -> STK4
- RASSF1 -> STK4; TIAM1
- RASSF1 --- RASSF5
- STK4 --- STK4
- TIAM1 -> RAC1/RAC2/RAC3
- RAC1/RAC2/RAC3 -> PAK1 group (PAK1, PAK2, PAK3, PAK4, PAK5, PAK6); RHOA
- PIK3CD group -> RAC1/RAC2/RAC3
- PIK3CD group -> Phosphatidylinositol-3,4,5-trisphosphate
- Phosphatidylinositol-3,4,5-trisphosphate -> TIAM1; AKT1/AKT2/AKT3
- AKT1/AKT2/AKT3 -> IKBKG/CHUK/IKBKB
- AKT1/AKT2/AKT3 -| BAD; RALGAPA1/RALGAPA2/RALGAPB (phosphorylation)
- AKT1/AKT2/AKT3 -| FOXO4
- BAD -| BCL2L1
- IKBKG/CHUK/IKBKB -> NFKB1/RELA
- RALGAPA1/RALGAPA2/RALGAPB -| RALA/RALB
- RALA/RALB -> MAPK10/MAPK8/MAPK9; EXOC2; PLD2/PLD1; RALBP1
- EXOC2 -> TBK1
- TBK1 -> REL
- RALBP1 -> CDC42/122901810 [CDC42]; RAC1/RAC2/RAC3
- CDC42/122901810 [CDC42] -> MAPK10/MAPK8/MAPK9
- FOXO4 -> FASLG
- RGL2 -> RALA/RALB
- RGL1 -> RALA/RALB
- RALGDS -> RALA/RALB
- RAF1 -> MAP2K1/MAP2K2 (phosphorylation)
- MAP2K1/MAP2K2 -> MAPK3/MAPK1 (phosphorylation)
- MAPK3/MAPK1 -> PLA1A group (PLA1A, PLA2G12A, PLA2G5, PLA2G2D, PLA2G2F, PLA2G2C, PLA2G12B, PLA2G1B, PLA2G3, PLA2G4F, PLA2G4E, PLA2G4D, PLA2G4B, PLA2G4A, PLA2G6, 122895696 [PLA2G], 122898593 [PLA2G], 122913037 [PLA2G16], 122913038 [PLA2G16]); ELK1; ETS1/ETS2
- RAPGEF5 -> RAP1A/RAP1B
- BRAP -| KSR1/KSR2
- PLCE1 -> Diacylglycerol; D-myo-Inositol 1,4,5-trisphosphate
- Diacylglycerol -> PRKCA/PRKCB/PRKCG
- RALBP1 -> ARF6
- ARF6 -> RAC1
- RIN1 -> ABL1/ABL2; RAB5A/RAB5B/RAB5C
- RASA1 group (RASA1, RASA2, RASA3, RASA4B, SYNGAP1, RASAL1, RASAL2, RASAL3) -> HRAS group
- EGF group (EGF, TGFA, FGF1, FGF2, FGF20, FGF5, FGF17, FGF6, FGF18, FGF7, FGF16, FGF8, FGF10, FGF9, FGF22, FGF3, FGF4, FGF19, FGF21, FGF23, NGF, BDNF, NTF3, NTF4, INS, IGF1, IGF2, PDGFA, PDGFB, PDGFC, PDGFD, CSF1, KITLG, FLT3LG, VEGFA, VEGFB, PGF, VEGFC, VEGFD, HGF, ANGPT1, ANGPT2, ANGPT4, EFNA2, EFNA5, EFNA3, EFNA4, EFNA1) -> EGFR group (EGFR, FGFR1, FGFR2, FGFR3, FGFR4, NGFR, NTRK1, NTRK2, INSR, IGF1R, PDGFRA, PDGFRB, CSF1R, KIT, FLT3, FLT1, FLT4, KDR, MET, TEK, EPHA2)
- EGFR group -> SHC2/SHC3/SHC4
- SHC2/SHC3/SHC4 --- GRB2
- GRB2 --- GAB1/GAB2; PTPN11
- GRB2 -> SOS2/SOS1
- SOS2/SOS1 -> HRAS group
- 122894561 [TRAV] -> 122915688 [ZAP70]
- 122915688 [ZAP70] -> LAT
- LAT -> PLCG1/PLCG2
- PLCG1/PLCG2 -> Diacylglycerol
- Diacylglycerol -> RASGRP1 group (RASGRP1, RASGRP2, RASGRP3, RASGRP4) (indirect effect)
- RASGRP1 group -> HRAS group
- HTR7 -> GNB1 group (GNB1, GNB2, GNB3, GNB4, GNB5, GNG2, GNG3, GNG4, GNG5, GNG7, GNG8, GNG10, GNG11, GNG12, GNG14, GNG13, GNGT1, GNGT2, 122901985 [GNG5], 122906945 [GNG5])
- HTR7 -> 3',5'-Cyclic AMP; Calcium cation (indirect effect)
- 3',5'-Cyclic AMP -> PRKACB/PRKACA
- PRKACB/PRKACA -> RASGRF1/RASGRF2 (phosphorylation)
- RASGRF1/RASGRF2 -> HRAS group
- GNB1 group -> RASGRF1/RASGRF2
- Calcium cation -> CALML3 group (CALML3, CALML4, CALM1, CALML6, CALM3, CALM2, 122891509 [CALM])
- CALML3 group -> RASGRF1/RASGRF2
- GTP --- HRAS group
- SHOC2 --- HRAS group; RAF1
- SOS2/SOS1 -> KRAS group (HRAS, KRAS, NRAS, 122899136 [NRAS]); MRAS
- MRAS -> RASSF5; PIK3CD group; AFDN; RAPGEF5
- KRAS group -> RASSF5; TIAM1; PIK3CD group; AFDN; RAF1; BRAP; RALGDS; PLCE1; RIN1
- RASGRP1 group -> KRAS group
- RASGRF1 -> KRAS group; MRAS; RRAS
- RRAS -> RASSF5; PIK3CD group; RAF1; RALGDS; PLCE1; RALBP1

Genes:
- PIK3CD (122899425): phosphatidylinositol 4,5-bisphosphate 3-kinase catalytic subunit delta isoform isoform X1 [K00922; EC 2.7.1.153]
- PIK3CA (122908712): phosphatidylinositol 4,5-bisphosphate 3-kinase catalytic subunit alpha isoform [K00922; EC 2.7.1.153]
- PIK3CB (122908899): phosphatidylinositol 4,5-bisphosphate 3-kinase catalytic subunit beta isoform [K00922; EC 2.7.1.153]
- PLA2G12A (122889270): group XIIA secretory phospholipase A2 isoform X1 [K01047; EC 3.1.1.4]
- 122895696: group 10 secretory phospholipase A2-like [K01047; EC 3.1.1.4]
- 122898593: group IIE secretory phospholipase A2-like [K01047; EC 3.1.1.4]
- PLA2G5 (122898594): phospholipase A2 group V [K01047; EC 3.1.1.4]
- PLA2G2D (122898595): group IID secretory phospholipase A2 [K01047; EC 3.1.1.4]
- PLA2G2F (122898597): group IIF secretory phospholipase A2 isoform X1 [K01047; EC 3.1.1.4]
- PLA2G2C (122899527): putative inactive group IIC secretory phospholipase A2 [K01047; EC 3.1.1.4]
- PLA2G12B (122900784): group XIIB secretory phospholipase A2-like protein isoform X1 [K01047; EC 3.1.1.4]
- PLA2G1B (122902048): phospholipase A2 [K01047; EC 3.1.1.4]
- PLA2G3 (122903246): group 3 secretory phospholipase A2 isoform X1 [K01047; EC 3.1.1.4]
- PLD2 (122906672): phospholipase D2 isoform X1 [K01115; EC 3.1.4.4]
- PLD1 (122908696): phospholipase D1 isoform X1 [K01115; EC 3.1.4.4]
- PLCG1 (122916074): 1-phosphatidylinositol 4,5-bisphosphate phosphodiesterase gamma-1 isoform X1 [K01116; EC 3.1.4.11]
- BAD (122913061): bcl2-associated agonist of cell death [K02158]
- 122891509: calmodulin-like [K02183]
- CALML3 (122891793): calmodulin-like protein 3 [K02183]
- CALML4 (122893865): calmodulin-like protein 4 [K02183]
- CALM1 (122894399): calmodulin-1 [K02183]
- CALML6 (122898670): calmodulin-like protein 6 [K02183]
- CALM3 (122911918): calmodulin-3 [K02183]
- CALM2 (122916371): calmodulin-2 [K02183]
- NFKB1 (122889330): nuclear factor NF-kappa-B p105 subunit isoform X1 [K02580]
- NGF (122900366): beta-nerve growth factor [K02582]
- NGFR (122906596): tumor necrosis factor receptor superfamily member 16 [K02583]
- PIK3R3 (122899916): phosphatidylinositol 3-kinase regulatory subunit gamma [K02649]
- PIK3R2 (122909588): phosphatidylinositol 3-kinase regulatory subunit beta [K02649]
- PIK3R1 (122918946): phosphatidylinositol 3-kinase regulatory subunit alpha isoform X1 [K02649]
- PRKCA (122906063): protein kinase C alpha type [K02677; EC 2.7.11.13]
- ETS1 (122912428): protein C-ets-1 isoform X1 [K02678]
- HRAS (122913220): GTPase HRas isoform X1 [K02833]
- SOS2 (122894274): son of sevenless homolog 2 isoform X1 [K03099]
- SOS1 (122915138): son of sevenless homolog 1 isoform X1 [K03099]
- NTRK1 (122918316): high affinity nerve growth factor receptor [K03176; EC 2.7.10.1]
- HTR7 (122900916): 5-hydroxytryptamine receptor 7 isoform X1 [K04163]
- PRKACB (122900129): cAMP-dependent protein kinase catalytic subunit beta isoform X1 [K04345; EC 2.7.11.11]
- PRKACA (122909651): cAMP-dependent protein kinase catalytic subunit alpha [K04345; EC 2.7.11.11]
- GNG12 (122900073): guanine nucleotide-binding protein G(I)/G(S)/G(O) subunit gamma-12 [K04347]
- GNG14 (122909693): putative guanine nucleotide-binding protein G(I)/G(S)/G(O) subunit gamma-14 [K04347]
- RASGRF1 (122893649): ras-specific guanine nucleotide-releasing factor 1 [K04349]
- RASGRP1 (122894136): RAS guanyl-releasing protein 1 [K04350]
- RASA1 (122917736): ras GTPase-activating protein 1 [K04352]
- RAP1A (122900324): ras-related protein Rap-1A [K04353]
- BDNF (122912801): brain-derived neurotrophic factor isoform X1 [K04355]
- NTF3 (122891302): neurotrophin-3 [K04356]
- EGF (122889261): pro-epidermal growth factor isoform X1 [K04357]
- FGF20 (122889097): fibroblast growth factor 20 [K04358]
- FGF5 (122889210): fibroblast growth factor 5 [K04358]
- FGF17 (122889792): fibroblast growth factor 17 isoform X1 [K04358]
- FGF6 (122891954): fibroblast growth factor 6 [K04358]
- FGF18 (122892906): fibroblast growth factor 18 isoform X1 [K04358]
- FGF7 (122893729): fibroblast growth factor 7 isoform X1 [K04358]
- FGF16 (122897137): fibroblast growth factor 16 [K04358]
- FGF8 (122898999): fibroblast growth factor 8 isoform X1 [K04358]
- FGF10 (122902211): fibroblast growth factor 10 [K04358]
- FGF9 (122906918): fibroblast growth factor 9 [K04358]
- FGF22 (122909984): fibroblast growth factor 22 isoform X1 [K04358]
- FGF3 (122913721): fibroblast growth factor 3 [K04358]
- FGF4 (122914602): fibroblast growth factor 4 [K04358]
- PDGFA (122895287): platelet-derived growth factor subunit A [K04359]
- NTRK2 (122917648): BDNF/NT-3 growth factors receptor isoform X1 [K04360; EC 2.7.10.1]
- EGFR (122904647): epidermal growth factor receptor [K04361; EC 2.7.10.1]
- FGFR1 (122889876): fibroblast growth factor receptor 1 isoform X1 [K04362; EC 2.7.10.1]
- PDGFRA (122919222): platelet-derived growth factor receptor alpha isoform X1 [K04363; EC 2.7.10.1]
- GRB2 (122905991): growth factor receptor-bound protein 2 [K04364]
- RAF1 (122909192): RAF proto-oncogene serine/threonine-protein kinase isoform X1 [K04366; EC 2.7.11.1]
- MAP2K1 (122892965): dual specificity mitogen-activated protein kinase kinase 1 [K04368; EC 2.7.12.2]
- MAP2K2 (122909871): dual specificity mitogen-activated protein kinase kinase 2 [K04369; EC 2.7.12.2]
- MAPK3 (122895342): mitogen-activated protein kinase 3 [K04371; EC 2.7.11.24]
- MAPK1 (122903200): mitogen-activated protein kinase 1 [K04371; EC 2.7.11.24]
- ELK1 (122896725): ETS domain-containing protein Elk-1 isoform X1 [K04375]
- FASLG (122918121): tumor necrosis factor ligand superfamily member 6 [K04389]
- RAC1 (122895963): ras-related C3 botulinum toxin substrate 1 isoform X1 [K04392]
- CDC42 (122899548): cell division control protein 42 homolog isoform X1 [K04393]
- 122901810: cell division control protein 42 homolog [K04393]
- PAK1 (122912557): serine/threonine-protein kinase PAK 1 [K04409; EC 2.7.11.1]
- PAK2 (122908833): serine/threonine-protein kinase PAK 2 [K04410; EC 2.7.11.1]
- STK4 (122916041): serine/threonine-protein kinase 4 [K04411]
- MAPK10 (122889452): mitogen-activated protein kinase 10 isoform X1 [K04440; EC 2.7.11.24]
- MAPK8 (122900866): mitogen-activated protein kinase 8 isoform X1 [K04440; EC 2.7.11.24]
- MAPK9 (122915651): mitogen-activated protein kinase 9 isoform X1 [K04440; EC 2.7.11.24]
- AKT1 (122894172): RAC-alpha serine/threonine-protein kinase [K04456; EC 2.7.11.1]
- AKT2 (122912036): RAC-beta serine/threonine-protein kinase isoform X1 [K04456; EC 2.7.11.1]
- AKT3 (122918524): RAC-gamma serine/threonine-protein kinase isoform X1 [K04456; EC 2.7.11.1]
- CHUK (122901015): inhibitor of nuclear factor kappa-B kinase subunit alpha isoform X1 [K04467; EC 2.7.11.10]
- RHOA (122909429): transforming protein RhoA [K04513]
- INS (122914590): insulin [K04526]
- INSR (122909778): insulin receptor isoform X1 [K04527; EC 2.7.10.1]
- GNB1 (122899348): guanine nucleotide-binding protein G(I)/G(S)/G(T) subunit beta-1 [K04536]
- GNB2 (122896086): guanine nucleotide-binding protein G(I)/G(S)/G(T) subunit beta-2 [K04537]
- GNB4 (122908715): guanine nucleotide-binding protein subunit beta-4 [K04538]
- GNB5 (122892946): guanine nucleotide-binding protein subunit beta-5 [K04539]
- GNG3 (122913015): guanine nucleotide-binding protein G(I)/G(S)/G(O) subunit gamma-3 [K04540]
- GNG4 (122898876): guanine nucleotide-binding protein G(I)/G(S)/G(O) subunit gamma-4 isoform X1 [K04541]
- GNG5 (122900135): guanine nucleotide-binding protein G(I)/G(S)/G(O) subunit gamma-5 [K04542]
- 122901985: guanine nucleotide-binding protein G(I)/G(S)/G(O) subunit gamma-5 [K04542]
- 122906945: guanine nucleotide-binding protein G(I)/G(S)/G(O) subunit gamma-5 [K04542]
- GNG7 (122909910): guanine nucleotide-binding protein G(I)/G(S)/G(O) subunit gamma-7 [K04543]
- GNG8 (122913893): guanine nucleotide-binding protein G(I)/G(S)/G(O) subunit gamma-8 [K04544]
- GNG10 (122917352): guanine nucleotide-binding protein G(I)/G(S)/G(O) subunit gamma-10 [K04545]
- GNG11 (122904822): guanine nucleotide-binding protein G(I)/G(S)/G(O) subunit gamma-11 [K04546]
- GNG13 (122895413): guanine nucleotide-binding protein G(I)/G(S)/G(O) subunit gamma-13 [K04547]
- GNGT1 (122904821): guanine nucleotide-binding protein G(T) subunit gamma-T1 [K04548]
- GNGT2 (122906603): guanine nucleotide-binding protein G(I)/G(S)/G(O) subunit gamma-T2 [K04549]
- BCL2L1 (122916174): bcl-2-like protein 1 isoform X1 [K04570]
- RELA (122913121): transcription factor p65 [K04735]
- IGF1R (122893272): insulin-like growth factor 1 receptor [K05087; EC 2.7.10.1]
- PDGFRB (122894113): platelet-derived growth factor receptor beta isoform X1 [K05089; EC 2.7.10.1]
- CSF1R (122894134): macrophage colony-stimulating factor 1 receptor [K05090; EC 2.7.10.1]
- KIT (122890087): mast/stem cell growth factor receptor Kit isoform X1 [K05091; EC 2.7.10.1]
- FLT3 (122906985): receptor-type tyrosine-protein kinase FLT3 [K05092; EC 2.7.10.1]
- FGFR2 (122901170): fibroblast growth factor receptor 2 isoform X1 [K05093; EC 2.7.10.1]
- FGFR3 (122919116): fibroblast growth factor receptor 3 isoform X1 [K05094; EC 2.7.10.1]
- FGFR4 (122892381): fibroblast growth factor receptor 4 isoform X1 [K05095; EC 2.7.10.1]
- FLT1 (122906988): vascular endothelial growth factor receptor 1 isoform X1 [K05096; EC 2.7.10.1]
- FLT4 (122915575): vascular endothelial growth factor receptor 3 isoform X1 [K05097; EC 2.7.10.1]
- KDR (122889250): vascular endothelial growth factor receptor 2 [K05098; EC 2.7.10.1]
- MET (122905007): hepatocyte growth factor receptor [K05099; EC 2.7.10.1]
- EPHA2 (122899490): ephrin type-A receptor 2 [K05103; EC 2.7.10.1]
- TEK (122917546): angiopoietin-1 receptor isoform X1 [K05121; EC 2.7.10.1]
- GRIN1 (122917067): glutamate receptor ionotropic, NMDA 1 isoform X1 [K05208]
- GRIN2A (122895385): glutamate receptor ionotropic, NMDA 2A isoform X1 [K05209]
- GRIN2B (122891466): glutamate receptor ionotropic, NMDA 2B [K05210]
- TBK1 (122891093): serine/threonine-protein kinase TBK1 [K05410; EC 2.7.11.10]
- VEGFA (122901177): vascular endothelial growth factor A [K05448]
- VEGFC (122890020): vascular endothelial growth factor C [K05449]
- VEGFD (122897329): vascular endothelial growth factor D isoform X1 [K05449]
- PDGFC (122889497): platelet-derived growth factor C isoform X1 [K05450]
- PDGFD (122912247): platelet-derived growth factor D isoform X1 [K05450]
- CSF1 (122900302): macrophage colony-stimulating factor 1 isoform X1 [K05453]
- FLT3LG (122911823): fms-related tyrosine kinase 3 ligand isoform X1 [K05454]
- IGF1 (122891725): insulin-like growth factor I isoform X1 [K05459]
- HGF (122904762): hepatocyte growth factor isoform X1 [K05460]
- KITLG (122892537): kit ligand isoform X1 [K05461]
- EFNA2 (122909963): ephrin-A2 [K05462]
- EFNA5 (122917051): ephrin-A5 isoform X1 [K05462]
- EFNA3 (122918247): ephrin-A3 isoform X1 [K05462]
- EFNA4 (122918249): ephrin-A4 [K05462]
- EFNA1 (122918264): ephrin-A1 [K05462]
- ANGPT1 (122904371): angiopoietin-1 isoform X1 [K05465]
- ANGPT2 (122890038): angiopoietin-2 isoform X1 [K05466]
- ANGPT4 (122916188): angiopoietin-4 [K05467]
- AFDN (122902557): afadin isoform X1 [K05702]
- TIAM1 (122908346): rho guanine nucleotide exchange factor TIAM1 isoform X1 [K05731]
- PAK3 (122897598): serine/threonine-protein kinase PAK 3 isoform X1 [K05733; EC 2.7.11.1]
- PAK4 (122911657): serine/threonine-protein kinase PAK 4 [K05734; EC 2.7.11.1]
- PAK6 (122893287): serine/threonine-protein kinase PAK 6 [K05735; EC 2.7.11.1]
- PAK5 (122916259): serine/threonine-protein kinase PAK 5 [K05736; EC 2.7.11.1]
- PLCG2 (122911198): 1-phosphatidylinositol 4,5-bisphosphate phosphodiesterase gamma-2 isoform X1 [K05859; EC 3.1.4.11]
- PLCE1 (122900943): 1-phosphatidylinositol 4,5-bisphosphate phosphodiesterase epsilon-1 isoform X1 [K05860; EC 3.1.4.11]
- ABL1 (122917157): tyrosine-protein kinase ABL1 isoform X1 [K06619; EC 2.7.10.2]
- IKBKB (122889856): inhibitor of nuclear factor kappa-B kinase subunit beta isoform X1 [K07209; EC 2.7.11.10]
- IKBKG (122897563): NF-kappa-B essential modulator isoform X1 [K07210]
- PTPN11 (122903412): tyrosine-protein phosphatase non-receptor type 11 isoform X1 [K07293; EC 3.1.3.48]
- 122915688: tyrosine-protein kinase ZAP-70 [K07360; EC 2.7.10.2]
- LAT (122895504): linker for activation of T-cells family member 1 [K07362]
- GNB3 (122892610): guanine nucleotide-binding protein G(I)/G(S)/G(T) subunit beta-3 [K07825]
- GNG2 (122893048): guanine nucleotide-binding protein G(I)/G(S)/G(O) subunit gamma-2 [K07826]
- KRAS (122892446): GTPase KRas isoform X1 [K07827]
- 122899136: LOW QUALITY PROTEIN: GTPase NRas-like [K07828]
- NRAS (122900359): GTPase NRas [K07828]
- RRAS (122911814): ras-related protein R-Ras [K07829]
- RRAS2 (122912742): ras-related protein R-Ras2 isoform X1 [K07830]
- MRAS (122908906): ras-related protein M-Ras [K07831]
- RALA (122904631): ras-related protein Ral-A [K07834]
- RALB (122902741): ras-related protein Ral-B [K07835]
- RAP1B (122892522): ras-related protein Rap-1b [K07836]
- RAC2 (122891553): ras-related C3 botulinum toxin substrate 2 isoform X1 [K07860]
- RAC3 (122905874): ras-related C3 botulinum toxin substrate 3 isoform X1 [K07861]
- RAB5A (122909015): ras-related protein Rab-5A [K07887]
- RAB5B (122892414): ras-related protein Rab-5B [K07888]
- RAB5C (122906201): ras-related protein Rab-5C [K07889]
- ARF6 (122893358): ADP-ribosylation factor 6 [K07941]
- RASSF5 (122918862): Ras association domain-containing protein 5 [K08015]
- RAPGEF5 (122904893): Rap guanine nucleotide exchange factor 5 [K08019]
- NF1 (122906430): neurofibromin isoform X1 [K08052]
- RASA2 (122908552): ras GTPase-activating protein 2 isoform X1 [K08053]
- GAB2 (122912543): GRB2-associated-binding protein 2 isoform X1 [K08091]
- RALGDS (122917134): ral guanine nucleotide dissociation stimulator [K08732]
- RALBP1 (122903035): ralA-binding protein 1 [K08773]
- TGFA (122915444): protransforming growth factor alpha [K08774]
- ABL2 (122918641): tyrosine-protein kinase ABL2 isoform X1 [K08887; EC 2.7.10.2]
- REL (122916504): proto-oncogene c-Rel isoform X1 [K09254]
- GAB1 (122889621): GRB2-associated-binding protein 1 [K09593]
- RASSF1 (122909394): Ras association domain-containing protein 1 [K09850]
- BRAP (122903422): BRCA1-associated protein isoform X1 [K10632; EC 2.3.2.27]
- 122894561: T cell receptor alpha chain V region [K10784]
- RASGRF2 (122918058): ras-specific guanine nucleotide-releasing factor 2 isoform X1 [K12326]
- FOXO4 (122897052): forkhead box protein O4 [K12358]
- RASGRP2 (122913071): RAS guanyl-releasing protein 2 isoform X1 [K12361]
- RASGRP3 (122915157): ras guanyl-releasing protein 3 isoform X1 [K12362]
- RASGRP4 (122911635): RAS guanyl-releasing protein 4 isoform X1 [K12363]
- RASA3 (122907269): Ras GTPase-activating protein 3 [K12380]
- NTF4 (122911839): neurotrophin-4 [K12457]
- PLA1A (122908535): phospholipase A1 member A [K13618; EC 3.1.1.111]
- IGF2 (122913248): insulin-like growth factor II [K13769]
- KSR1 (122906428): kinase suppressor of Ras 1 [K14958]
- PLA2G4F (122892878): cytosolic phospholipase A2 zeta [K16342; EC 3.1.1.4]
- PLA2G4E (122893816): cytosolic phospholipase A2 epsilon [K16342; EC 3.1.1.4]
- PLA2G4D (122893817): cytosolic phospholipase A2 delta [K16342; EC 3.1.1.4]
- PLA2G4B (122894305): cytosolic phospholipase A2 beta isoform X1 [K16342; EC 3.1.1.4]
- PLA2G4A (122918634): cytosolic phospholipase A2 isoform X1 [K16342; EC 3.1.1.4]
- PLA2G6 (122892626): 85/88 kDa calcium-independent phospholipase A2 isoform X1 [K16343; EC 3.1.1.4]
- 122913037: phospholipase A and acyltransferase 3-like [K16817; EC 3.1.1.32, 3.1.1.4]
- 122913038: phospholipase A and acyltransferase 3 isoform X1 [K16817; EC 3.1.1.32, 3.1.1.4]
- VEGFB (122913054): vascular endothelial growth factor B isoform X1 [K16858]
- PGF (122893035): placenta growth factor isoform X1 [K16859]
- PDGFB (122892168): platelet-derived growth factor subunit B isoform X1 [K17386]
- SHC2 (122909991): SHC-transforming protein 2 isoform X1 [K17447]
- SHC3 (122917799): SHC-transforming protein 3 [K17448]
- SHC4 (122893234): SHC-transforming protein 4 isoform X1 [K17449]
- RASA4B (122895389): Ras GTPase-activating protein 4 [K17630]
- SYNGAP1 (122910617): Ras/Rap GTPase-activating protein SynGAP [K17631]
- RASAL1 (122903406): RAS protein activator-like 1 [K17632]
- RASAL2 (122918649): RAS protein activator-like 2 [K17633]
- RASAL3 (122909647): RAS protein activator-like 3 [K17634]
- RGL1 (122918611): ral guanine nucleotide dissociation stimulator-like 1 [K17635]
- RGL2 (122910875): ral guanine nucleotide dissociation stimulator-like 2 [K17636]
- EXOC2 (122912273): exocyst complex component 2 [K17637]
- RIN1 (122913148): ras and Rab interactor 1 [K17638]
- FGF1 (122889883): fibroblast growth factor 1 isoform X1 [K18496]
- FGF2 (122890262): LOW QUALITY PROTEIN: fibroblast growth factor 2 [K18497]
- KSR2 (122903382): kinase suppressor of Ras 2 [K18529; EC 2.7.11.1]
- SHOC2 (122901108): leucine-rich repeat protein SHOC2 [K19613]
- PRKCB (122895627): protein kinase C beta type isoform X1 [K19662; EC 2.7.11.13]
- PRKCG (122911685): protein kinase C gamma type [K19663; EC 2.7.11.13]
- ETS2 (122908291): protein C-ets-2 [K21932]
- FGF23 (122892167): fibroblast growth factor 23 [K22428]
- FGF21 (122913879): fibroblast growth factor 21 [K22429]
- FGF19 (122914603): fibroblast growth factor 19 [K22603]
- RALGAPA1 (122894371): ral GTPase-activating protein subunit alpha-1 isoform X1 [K25768]
- RALGAPA2 (122916313): ral GTPase-activating protein subunit alpha-2 isoform X1 [K25768]
- RALGAPB (122916083): ral GTPase-activating protein subunit beta isoform X1 [K25769]
